Chlorella Ohadii GEM (fayazsoleymani/c_ohadii_GEM): folate transformations I
Organism: Chlorella ohadii
13 reactions and 15 genes.
The model file names no subsystems; reactions are grouped by the subsystem or pathway that their identifiers have in BiGG, VMH, KEGG or MetaCyc, so a group may be only a fragment of its pathway.

- FORMYL-THF-GLU-N + H2O -> H+ + THF-GLU-N + formate in the mitochondrion. 10-formyltetrahydrofolate hydrolase;formyltetrahydrofolate deformylase (EC 3.5.1.10), encoded by KAI7842471.1. KEGG R00944.
- THF-GLU-N + L-serine -> glycine + H2O + METHYLENE-THF-GLU-N in the mitochondrion. serine hydroxymethyltransferase;5,10-methylenetetrahydrofolate:glycine hydroxymethyltransferase, encoded by (KAI7836287.1 and KAI7846072.1) or KAI7844416.1. Closed in the default model.
- glycine + H2O + METHYLENE-THF-GLU-N -> THF-GLU-N + L-serine in the mitochondrion. serine hydroxymethyltransferase;5,10-methylenetetrahydrofolate:glycine hydroxymethyltransferase (EC 2.1.2.1), encoded by (KAI7836287.1 and KAI7846072.1) or KAI7844416.1. KEGG R00945.
- METHYLENE-THF-GLU-N + ammonium + CO2 + NADH -> THF-GLU-N + glycine + NAD+ in the mitochondrion. glycine decarboxylase;glycine cleavage complex;gcv system (EC 1.4.1.27), encoded by (KAI7835395.1 and KAI7843212.1 and KAI7843213.1) or KAI7846106.1. KEGG R01221.
- phosphate + ADP + FORMYL-THF-GLU-N -> formate + ATP + THF-GLU-N in the cytoplasm. formate--tetrahydrofolate ligase;formyltetrahydrofolate synthetase;formate:tetrahydrofolate ligase;formate:tetrahydropteroylpolyglutamate ligase;formate-tetrahydrofolate ligase (EC 6.3.4.3), encoded by KAI7838192.1. KEGG R00943.
- L-serine + THF-GLU-N -> glycine + METHYLENE-THF-GLU-N + H2O in the cytoplasm. serine hydroxymethyltransferase;5,10-methylenetetrahydrofolate:glycine hydroxymethyltransferase_cytoplasm, encoded by KAI7836287.1 or KAI7844416.1. Closed in the default model.
- METHYLENE-THF-GLU-N + NADH + H+ -> 5-METHYL-THF-GLU-N + NAD+ in the cytoplasm. 5,10-methylenetetrahydrofolate reductase;methylene tetrahydrofolate reductase (EC 1.5.1.20), encoded by KAI7836906.1. KEGG R07168.
- 5-METHYL-THF-GLU-N [cytoplasm] + L-homocysteine [cytoplasm] -> pmet_HOMOCYSMETB12-RXN [0]. methionine synthase;cob(I)alamin-dependent methionine synthase (EC 2.1.1.13), encoded by KAI7838967.1 or KAI7837900.1. KEGG R00946.
- H+ + FORMYL-THF-GLU-N -> 5-10-METHENYL-THF-GLU-N + H2O in the cytoplasm. methenyltetrahydrofolate cyclohydrolase;methenyl tetrahydrofolate cyclohydrolase;5,10-methenyl-tetrahydropteroyl-[gamma-Glu] 5-hydrolase (decyclizing);5,10-methenyltetrahydrofolate 5-hydrolase (decyclizing), encoded by KAI7838192.1 and KAI7845704.1.
- 5-10-METHENYL-THF-GLU-N + NADPH -> METHYLENE-THF-GLU-N + NADP+ in the cytoplasm. NADP-dependent methylenetetrahydrofolate dehydrogenase;NADP+-dependent methylenetetrahydrofolate dehydrogenase;NADP-dependent methylene tetrahydrofolate dehydrogenase;5,10-methylenetetrahydrofolate:NADP+ oxidoreductase, encoded by KAI7838192.1 and KAI7845704.1.
- FORMYL-THF-GLU-N + H+ -> H2O + 5-10-METHENYL-THF-GLU-N in the mitochondrion. methenyltetrahydrofolate cyclohydrolase;methenyl tetrahydrofolate cyclohydrolase;5,10-methenyl-tetrahydropteroyl-[gamma-Glu] 5-hydrolase (decyclizing);5,10-methenyltetrahydrofolate 5-hydrolase (decyclizing)_mitochondrion, encoded by KAI7845206.1.
- NADPH + 5-10-METHENYL-THF-GLU-N -> NADP+ + METHYLENE-THF-GLU-N in the mitochondrion. NADP-dependent methylenetetrahydrofolate dehydrogenase;NADP+-dependent methylenetetrahydrofolate dehydrogenase;NADP-dependent methylene tetrahydrofolate dehydrogenase;5,10-methylenetetrahydrofolate:NADP+ oxidoreductase_mitochondrion, encoded by KAI7845206.1.
- ATP + N5-Formyl-THF-Glu-N -> ADP + phosphate + 5-10-METHENYL-THF-GLU-N in the mitochondrion. 5-formyltetrahydrofolate cycloligase;5-formyltetrahydrofolate cyclo-ligase;5,10-methenyltetrahydrofolate synthetase (EC 6.3.3.2), encoded by KAI7841249.1. KEGG R02301. Closed in the default model.